Organism: Marinomonas ushuaiensis DSM 15871. Proteins placed by automatic annotation (unreviewed entries).

Sub-pathway: 7,8-dihydroneopterin triphosphate from GTP
Step 1 of 1: GTP cyclohydrolase I (EC 3.5.4.16). Genes: folE (MUS1_12535, X7E4B4)
  GTP + H2O = 7,8-dihydroneopterin 3'-triphosphate + formate + H(+) [RHEA:17473]

Pathway: 7,8-dihydroneopterin triphosphate biosynthesis (cofactor biosynthesis) in Marinomonas ushuaiensis DSM 15871.
